Organism: Anthoceros agrestis
Source: MapMan bin assignment (PLAZA 5.0)

Component Pex13 (1):
AagrBONN_evm.TU.Sc2ySwM_368.3329

Component Pex14 (2):
AagrBONN_evm.TU.Sc2ySwM_117.2261 AagrBONN_evm.TU.Sc2ySwM_117.2262

MapMan bin: Protein translocation > peroxisome > importomer translocation system > cargo-receptor docking complex
Identifier: 23.4.1.2
Parent bin: Protein translocation > peroxisome > importomer translocation system
Child terms with annotated genes: Protein translocation > peroxisome > importomer translocation system > cargo-receptor docking complex > component Pex13 (1); Protein translocation > peroxisome > importomer translocation system > cargo-receptor docking complex > component Pex14 (2)
